Cardiac conduction

Organism: Plasmodium falciparum
Source: Reactome R-PFA-5576891; GO: cardiac conduction (GO:0061337)

Inferred computationally, by protein orthology, from the curated human pathway; names of forms and residue numbers follow that pathway's proteins.

Parent pathway: Muscle contraction
Contains the pathways:
- Phase 3 - rapid repolarisation
- Ion homeostasis

PMID: 26140724, 19808464, 21357845

Genes (sub-pathways included) (2): K1, PF3D7_0106300